Organism: Eucalyptus grandis
Source: MapMan bin assignment (PLAZA 5.0)

Genes assigned to this bin (1):
- LOC104418635 (oxygen-evolving enhancer protein 1, chloroplastic)

MapMan bin: Photosynthesis > photophosphorylation > photosystem II > PS-II complex > oxygen-evolving center (OEC) extrinsic components > component OEC33/PsbO
Identifier: 1.1.1.2.2.1
Parent bin: Photosynthesis > photophosphorylation > photosystem II > PS-II complex > oxygen-evolving center (OEC) extrinsic components
